Peroxisome - Shewanella putrefaciens CN-32
KEGG pathway spc04146
Organism: Shewanella putrefaciens CN-32 (Prokaryotes > Bacteria > other Gammaproteobacteria > Shewanella)
The steps and any description are KEGG's general ones. This genome's genes are matched to them by orthology.
Class: Cellular Processes > Transport and catabolism

Peroxisomes are essential organelles that play a key role in redox signalling and lipid homeostasis. They contribute to many crucial metabolic processes such as fatty acid oxidation, biosynthesis of ether lipids and free radical detoxification. The biogenesis of peroxisomes starts with the early peroxins PEX3, PEX16 and PEX19 and proceeds via several steps. The import of membrane proteins into peroxisomes needs PEX19 for recognition, targeting and insertion via docking at PEX3. Matrix proteins in the cytosol are recognized by peroxisomal targeting signals (PTS) and transported to the docking complex at the peroxisomal membrane. Peroxisomes' deficiencies lead to severe and often fatal inherited peroxisomal disorders (PD). PDs are usually classified in two groups. The first group is disorders of peroxisome biogenesis which include Zellweger syndrome, and the second group is single peroxisomal enzyme deficiencies.

## Genes
  Sputcn32_0061: AMP-dependent synthetase and ligase [K01897; EC 6.2.1.3]
  Sputcn32_0970: AMP-dependent synthetase and ligase [K01897; EC 6.2.1.3]
  Sputcn32_1761: AMP-dependent synthetase and ligase [K01897; EC 6.2.1.3]
  Sputcn32_3634: AMP-dependent synthetase and ligase [K01897; EC 6.2.1.3]
  Sputcn32_3610: alanine-glyoxylate aminotransferase [K00830; EC 2.6.1.44, 2.6.1.45, 2.6.1.51]
  Sputcn32_2230: isocitrate dehydrogenase, NADP-dependent [K00031; EC 1.1.1.42]
  Sputcn32_1715: hydroxymethylglutaryl-CoA lyase [K01640; EC 4.1.3.4]
  Sputcn32_0590: Catalase [K03781; EC 1.11.1.6]
  Sputcn32_1472: Catalase domain protein [K03781; EC 1.11.1.6]
  Sputcn32_3638: superoxide dismutase, copper/zinc binding [K04565; EC 1.15.1.1]
  Sputcn32_1687: Superoxide dismutase [K04564; EC 1.15.1.1]
